Selenocysteinyl-tRNA(Sec) biosynthesis in Methanococcoides methylutens

Class: Aminoacyl-tRNA biosynthesis. Proteins placed by automatic annotation (unreviewed entries).

Sub-pathway: L-seryl-tRNA(Sec) from L-serine and tRNA(Sec)
Step 1 of 1: serine--tRNA ligase (EC 6.1.1.11). Genes: serS (LI82_05220, A0A099T2P6)
  tRNA(Sec) + L-serine + ATP = L-seryl-tRNA(Sec) + AMP + diphosphate + H(+) [RHEA:42580]
  tRNA(Ser) + L-serine + ATP = L-seryl-tRNA(Ser) + AMP + diphosphate + H(+) [RHEA:12292]
